FAD biosynthesis in Legionella londiniensis

Class: Cofactor biosynthesis. Proteins placed by automatic annotation (unreviewed entries).

Sub-pathway: FAD from FMN
Step 1 of 1: FAD synthase (EC 2.7.7.2); riboflavin kinase (EC 2.7.1.26). Genes: ribF (Llon_0633, A0A0W0VQX9)
  FMN + ATP + H(+) = FAD + diphosphate [RHEA:17237]
  riboflavin + ATP = FMN + ADP + H(+) [RHEA:14357]
